A KEGG organism pathway
Organism: Pseudoalteromonas maricaloris DSM 15914 (Prokaryotes > Bacteria > other Gammaproteobacteria > Pseudoalteromonas)
Genes are placed on KEGG's reference pathway by orthology. The organism may not use every step.

Interactions and regulation (reference wiring, genes placed by orthology):
Key: -> activation, -| inhibition, => induced expression, =| repressed expression, --- binding, -+- dissociation, ..> indirect effect, -/- lost interaction, ... state change.
R5H13_15985 [iscS]/R5H13_19305 [iscS]/R5H13_23705 [iscS] -> R5H13_16550 [TST]
R5H13_15985 [iscS]/R5H13_19305 [iscS]/R5H13_23705 [iscS] -> tusA
tusA -> tusD
tusD -> R5H13_08485 [tusC]; R5H13_08475 [tusE]
R5H13_08475 [tusE] -> mnmA (binding/association)
R5H13_15985 [iscS]/R5H13_19305 [iscS]/R5H13_23705 [iscS] -> R5H13_01990 [moeB]
R5H13_08480 [tusB] -> R5H13_08485 [tusC]
R5H13_15985 [iscS]/R5H13_19305 [iscS]/R5H13_23705 [iscS] -> thiI

Genes:
R5H13_15985: IscS subfamily cysteine desulfurase [K04487; EC 2.8.1.7]
R5H13_19305: aminotransferase class V-fold PLP-dependent enzyme [K04487; EC 2.8.1.7]
R5H13_23705: cysteine desulfurase family protein [K04487; EC 2.8.1.7]
R5H13_16550: sulfurtransferase [K01011; EC 2.8.1.1, 2.8.1.2]
tusA (R5H13_00040): sulfurtransferase TusA [K04085; EC 2.8.1.-]
R5H13_08480: hypothetical protein [K07237]
R5H13_08485: DsrE family protein [K07236]
tusD (R5H13_08490): sulfurtransferase complex subunit TusD [K07235; EC 2.8.1.-]
R5H13_08475: TusE/DsrC/DsvC family sulfur relay protein [K11179; EC 2.8.1.-]
mnmA (R5H13_10340): tRNA 2-thiouridine(34) synthase MnmA [K00566; EC 2.8.1.13]
R5H13_01990: HesA/MoeB/ThiF family protein [K21029; EC 2.7.7.80]
thiI (R5H13_16485): tRNA uracil 4-sulfurtransferase ThiI [K03151; EC 2.8.1.4]
thiS (R5H13_01975): sulfur carrier protein ThiS [K03154]

This pathway is Sulfur relay system - Pseudoalteromonas maricaloris DSM 15914.
KEGG pathway pmaz04122
Class: Genetic Information Processing > Folding, sorting and degradation

Ubiquitin and ubiquitin-like proteins (Ubls) are signalling messengers that control many cellular functions, such as cell proliferation, apoptosis, and DNA repair. It is suggested that Ub-protein modification evolved from prokaryotic sulfurtransfer systems. Molybdenum cofactor (Moco) and thiamin are sulfur-containing cofactors whose biosynthesis includes a key sulfur transfer step that uses unique sulfur carrier proteins, MoaD and ThiS. Ubiquitin, MoaD, and ThiS are all structurally related proteins whose C-termini are activated through adenylation by homologous E1-like enzymes. s2T biosynthesis may share similar chemistry with Moco and thiamin synthesis. In Saccharomyces cerevisiae, Urm1 and Uba4 function as part of a ubl protein conjugation system, though they have sequence homology to bacterial sulfur-transfer enzymes and the ability to function in sulfur transfer.
